Carbohydrate-active enzymes of one genome, by CAZy family (locus or protein name [GenBank protein]).
Glycoside Hydrolases (GH) in 25 proteins; GlycosylTransferases (GT) in 29 proteins; Polysaccharide Lyases (PL) in 5 proteins; Carbohydrate Esterases (CE) in 2 proteins; Auxiliary Activitys (AA) in 1 proteins; Carbohydrate-Binding Modules (CBM) in 11 proteins

GH3
  QT513_18005 (NagZ) [WMR31084.1]
GH13
  QT513_28420 (TreS) (fragment) [WMR33018.1]
  QT513_11985 (fragment) [WMR35413.1]
  QT513_02050 [WMR35845.1]
  QT513_22480 [WMR31918.1]
GH17
  QT513_04115 [WMR33933.1]
GH17+GT2
  QT513_15200 [WMR30565.1]
GH19
  QT513_02070 [WMR33544.1]
  QT513_11185 [WMR35261.1]
  QT513_25170 [WMR32424.1]
  QT513_17545 [WMR31001.1]
GH23
  QT513_13105 [WMR35624.1]
  QT513_24330 [WMR32266.1]
  QT513_14580 (MltF) [WMR30446.1]
  QT513_26900 [WMR32741.1]
GH23+CBM50+CBM50
  QT513_27000 [WMR32759.1]
GH50
  QT513_16565 [WMR30821.1]
GH73
  QT513_18625 (FlgJ) [WMR31200.1]
GH77
  QT513_22485 (MalQ) [WMR31919.1]
GH102
  QT513_25195 [WMR32429.1]
GH103
  QT513_13400 (MltB) [WMR35681.1]
  QT513_16825 [WMR30870.1]
GT2
  QT513_09065 [WMR34871.1]
  QT513_07505 (Alg8) [WMR34579.1]
  QT513_21615 [WMR31764.1]
  QT513_21170 [WMR31677.1]
  QT513_24590 [WMR32311.1]
GT4
  QT513_05825 [WMR34258.1]
  QT513_01890 [WMR33509.1]
  QT513_06845 [WMR34452.1]
  QT513_01860 [WMR33503.1]
  QT513_19715 [WMR31406.1]
GT5
  QT513_27830 (fragment) [WMR32912.1]
  QT513_20610 (fragment) [WMR31572.1]
GT9
  QT513_01895 (WaaC) [WMR33510.1]
  QT513_01900 (WaaF) [WMR33511.1]
GT19
  QT513_02290 (LpxB) [WMR33586.1]
GT28
  QT513_01390 (MurG) [WMR33415.1]
GT30
  QT513_22290 (WaaA) [WMR31886.1]
GT35
  QT513_08740 [WMR34808.1]
GT51
  QT513_03745 (MtgA) [WMR33860.1]
  QT513_07450 (MrcB) [WMR34568.1]
  QT513_14525 (PbpC) [WMR35940.1]
  QT513_14055 [WMR35936.1]
GT73
  QT513_19395 (fragment) [WMR31347.1]
GT83
  QT513_21175 [WMR31678.1]
GT104
  QT513_25095 (EarP) [WMR32410.1]
GT119
  QT513_01385 (FtsW) [WMR33414.1]
  QT513_13395 (RodA) [WMR35933.1]
GTnc
  QT513_09105 (PseG) [WMR34879.1]
PL5
  QT513_07535 [WMR34585.1]
  QT513_13735 [WMR35748.1]
PL7
  QT513_07685 [WMR34613.1]
  QT513_07900 [WMR34652.1]
  QT513_26860 [WMR32733.1]
CE4
  QT513_23420 (PuuE) [WMR32095.1]
CE11
  QT513_01420 (LpxC) [WMR33421.1]
AA10+CBM73
  QT513_25140 (GbpA) [WMR32419.1]
CBM13
  QT513_17070 [WMR30917.1]
CBM32+CBM5+CBM5
  QT513_26255 [WMR32621.1]
CBM48+GH13
  QT513_08720 (GlgB) [WMR34804.1]
  QT513_27835 (fragment) [WMR32913.1]
  QT513_14920 (GlgX) [WMR30511.1]
CBM50
  QT513_06060 [WMR34305.1]
  QT513_05275 [WMR35864.1]
CBMnc
  QT513_22080 [WMR31850.1]

This is Pseudomonas otitidis 149.